7,8-dihydroneopterin triphosphate biosynthesis in Geodermatophilus amargosae

Class: Cofactor biosynthesis. Proteins placed by automatic annotation (unreviewed entries).

Sub-pathway: 7,8-dihydroneopterin triphosphate from GTP
Step 1 of 1: GTP cyclohydrolase I (EC 3.5.4.16). Genes: folE (SAMN05660657_00461, A0A1I6XEP3)
  GTP + H2O = 7,8-dihydroneopterin 3'-triphosphate + formate + H(+) [RHEA:17473]
